Betaine biosynthesis via choline pathway in Alligator sinensis

Class: Amine and polyamine biosynthesis. Proteins placed by automatic annotation (unreviewed entries).

Sub-pathway: betaine aldehyde from choline (cytochrome c reductase route)
Step 1 of 1: choline dehydrogenase (EC 1.1.99.1). Genes: CHDH (A0A1U7RS86)
  choline + A = betaine aldehyde + AH2 [RHEA:17433]
